Anaplerotic Reactions in Formosa algae KMM 3553
Subsystem of EMBL GEMs Formosa algae KMM 3553, a genome-scale metabolic model of Formosa algae KMM 3553. It holds 5 reactions and 6 genes.
The model file names no subsystems; reactions are grouped by the subsystem or pathway that their identifiers have in BiGG, VMH, KEGG or MetaCyc, so a group may be only a fragment of its pathway.

reaction | equation | compartment | EC | gene rule | PMID
Malic enzyme (NADP) | L-Malate + NADP+ → CO2 + NADPH + Pyruvate | cytosol | 1.1.1.40 | WP_057783538.1 | -
Inorganic diphosphatase | H2O + Diphosphate → H+ + 2 Phosphate | cytosol | 3.6.1.1 | WP_057777908.1 or WP_057780419.1 or WP_057782363.1 | -
Inorganic triphosphatase | H2O + Inorganic triphosphate → H+ + Phosphate + Diphosphate | cytosol | 3.6.1.25 | WP_057780419.1 or WP_057782363.1 | -
Phosphoenolpyruvate carboxylase | CO2 + H2O + Phosphoenolpyruvate → H+ + Oxaloacetate + Phosphate | cytosol | 4.1.1.31 | WP_057780883.1 | -
Phosphoenolpyruvate carboxykinase | ATP + Oxaloacetate → ADP + CO2 + Phosphoenolpyruvate | cytosol | 4.1.1.49 | WP_057782867.1 | -

Genes: WP_057783538.1, WP_057777908.1, WP_057780419.1, WP_057782363.1, WP_057780883.1, WP_057782867.1